Isopentenyl diphosphate biosynthesis via mevalonate pathway in Madurella mycetomatis

Class: Isoprenoid biosynthesis. Proteins placed by automatic annotation (unreviewed entries).

Sub-pathway: isopentenyl diphosphate from (R)-mevalonate
Step 1 of 3: mevalonate kinase (EC 2.7.1.36). Genes: MMYC01_209764 (A0A175VP82)
  (R)-mevalonate + ATP = (R)-5-phosphomevalonate + ADP + H(+) [RHEA:17065]
Step 2 of 3: phosphomevalonate kinase (EC 2.7.4.2). Genes: MMYC01_210387 (A0A175VRM1)
  (R)-5-phosphomevalonate + ATP = (R)-5-diphosphomevalonate + ADP [RHEA:16341]
Step 3 of 3: diphosphomevalonate decarboxylase (EC 4.1.1.33). Genes: MMYC01_208713 (A0A175VSK8)
  (R)-5-diphosphomevalonate + ATP = isopentenyl diphosphate + ADP + CO2 + phosphate [RHEA:23732]
